Nutrient uptake > metal homeostasis > iron
Olea europaea, MapMan bin assignment (PLAZA 5.0)

Identifier: 25.4.2
Parent bin: Nutrient uptake > metal homeostasis
Child terms with annotated genes: Nutrient uptake > metal homeostasis > iron > regulation (30); Nutrient uptake > metal homeostasis > iron > chelation-based strategy uptake (17); Nutrient uptake > metal homeostasis > iron > iron storage (11); Nutrient uptake > metal homeostasis > iron > long-distance iron transport (11)

Nutrient uptake > metal homeostasis > iron > regulation (30):
Oeu002954.1, Oeu005737.2, Oeu007618.1, Oeu007735.1, Oeu008219.1, Oeu008221.1, Oeu008222.1, Oeu008226.1, Oeu008903.1, Oeu011077.2, Oeu011993.1, Oeu012558.1, Oeu013907.1, Oeu016168.2, Oeu021379.1, Oeu021413.1, Oeu022621.1, Oeu025236.1, Oeu034218.1, Oeu042911.1, Oeu045651.2, Oeu050396.1, Oeu051231.1, Oeu051770.1, Oeu057740.1,
Oeu059807.2, Oeu059809.2, Oeu061820.1, Oeu062621.1, Oeu063777.1

Nutrient uptake > metal homeostasis > iron > chelation-based strategy uptake (17):
- Oeu041378.1
- Oeu013189.1
- Oeu033921.1
- Oeu018085.1
- Oeu023553.3
- Oeu037040.1
- Oeu034428.1
- Oeu035709.1
- Oeu064825.1
- Oeu035241.1
- Oeu057521.1
- Oeu002672.1
- Oeu023678.1
- Oeu058864.1
- Oeu000012.1
- Oeu032060.1
- Oeu023932.1

Nutrient uptake > metal homeostasis > iron > iron storage (11):
- Oeu006298.1
- Oeu010397.1
- Oeu018597.1
- Oeu023921.1
- Oeu027336.1
- Oeu030466.1
- Oeu033559.1
- Oeu043982.1
- Oeu051630.1
- Oeu057634.1
- Oeu063380.1

Nutrient uptake > metal homeostasis > iron > long-distance iron transport (11):
- Oeu006569.1
- Oeu014582.1
- Oeu015522.1
- Oeu015665.1
- Oeu021484.1
- Oeu026119.2
- Oeu026574.1
- Oeu026968.1
- Oeu029652.1
- Oeu060163.2
- Oeu061779.1
